Organism: Gimesia alba. Proteins placed by automatic annotation (unreviewed entries).

Member: glucose-1-phosphate adenylyltransferase (EC 2.7.7.27). Genes: glgC_2 (Pan241w_43420, A0A517RK53)
  alpha-D-glucose 1-phosphate + ATP + H(+) = ADP-alpha-D-glucose + diphosphate [RHEA:12120]
Member: starch synthase (EC 2.4.1.21). Genes: glgA (Pan241w_43310, A0A517RK19)
  [(1->4)-alpha-D-glucosyl](n) + ADP-alpha-D-glucose = [(1->4)-alpha-D-glucosyl](n+1) + ADP + H(+) [RHEA:18189]
Other members. Genes: glgB (Pan241w_24130, A0A517REP8), glgC_3 (Pan241w_47380, A0A517RL71)

Pathway: glycogen biosynthesis (glycan biosynthesis) in Gimesia alba.
